Pathway: Nitrotoluene degradation - Minicystis rosea
KEGG pathway mrm00633
Organism: Minicystis rosea (Prokaryotes > Bacteria > Myxococcota > Minicystis)
Genes are placed on KEGG's reference pathway by orthology. The organism may not use every step.
Class: Metabolism > Xenobiotics biodegradation and metabolism

[Reactions]
* Trinitrotoluene => 4-Hydroxylamino-2,6-dinitrotoluene. Trinitrotoluene + 2 NADPH + 2 H+ <=> 4-Hydroxylamino-2,6-dinitrotoluene + 2 NADP+ + H2O (R08014, EC 1.-.-.-). Catalysed by N-ethylmaleimide reductase: A7982_02253.
* 2,4-Diamino-6-nitrotoluene <=> 2,4-Diamino-6-hydroxylaminotoluene (R08034, EC 1.12.99.6). Catalysed by hydrogenase large subunit: A7982_06040; hydrogenase small subunit: A7982_06039.
* Trinitrotoluene => 4-Hydroxylamino-2,6-dinitrotoluene. Trinitrotoluene + 2 NADH + 2 H+ <=> 4-Hydroxylamino-2,6-dinitrotoluene + 2 NAD+ + H2O (R08017, EC 1.-.-.-). Catalysed by N-ethylmaleimide reductase: A7982_02253.
* Trinitrotoluene => 2-Hydroxylamino-4,6-dinitrotoluene. Trinitrotoluene + 2 NADH + 2 H+ <=> 2-Hydroxylamino-4,6-dinitrotoluene + 2 NAD+ + H2O (R08042, EC 1.-.-.-). Catalysed by N-ethylmaleimide reductase: A7982_02253.
